Organism: Actinopolyspora biskrensis. Proteins placed by automatic annotation (unreviewed entries).

Sub-pathway: chorismate from D-erythrose 4-phosphate and phosphoenolpyruvate
Step 1 of 7: 3-deoxy-7-phosphoheptulonate synthase (EC 2.5.1.54). Genes: FHR84_000052 (A0A852YS85), FHR84_003330 (A0A852YZF9)
  D-erythrose 4-phosphate + phosphoenolpyruvate + H2O = 7-phospho-2-dehydro-3-deoxy-D-arabino-heptonate + phosphate [RHEA:14717]
Step 2 of 7: 3-dehydroquinate synthase (EC 4.2.3.4). Genes: aroB (FHR84_000238, A0A852YNR3)
  7-phospho-2-dehydro-3-deoxy-D-arabino-heptonate = 3-dehydroquinate + phosphate [RHEA:21968]
Step 3 of 7: 3-dehydroquinate dehydratase (EC 4.2.1.10). Genes: aroQ (FHR84_000239, A0A852YVM6)
  3-dehydroquinate = 3-dehydroshikimate + H2O [RHEA:21096]
Step 5 of 7: shikimate kinase (EC 2.7.1.71). Genes: aroK (FHR84_000237, A0A852Z3T0)
  shikimate + ATP = 3-phosphoshikimate + ADP + H(+) [RHEA:13121]
Step 6 of 7: 3-phosphoshikimate 1-carboxyvinyltransferase (EC 2.5.1.19). Genes: aroA (FHR84_004477, A0A852Z5X0)
  3-phosphoshikimate + phosphoenolpyruvate = 5-O-(1-carboxyvinyl)-3-phosphoshikimate + phosphate [RHEA:21256]
Step 7 of 7: chorismate synthase (EC 4.2.3.5). Genes: aroC (FHR84_000236, A0A852YT75)
  5-O-(1-carboxyvinyl)-3-phosphoshikimate = chorismate + phosphate [RHEA:21020]

Pathway: chorismate biosynthesis (metabolic intermediate biosynthesis) in Actinopolyspora biskrensis.
